Molybdopterin biosynthesis in Pseudomonas palleroniana

Class: Cofactor biosynthesis. Proteins placed by automatic annotation (unreviewed entries).

Member: molybdopterin synthase (EC 2.8.1.12). Genes: C9383_19095 (A0A1H5ATB6), C9383_14105 (A0A2L1JJF3)
  2 [molybdopterin-synthase sulfur-carrier protein]-C-terminal-Gly-aminoethanethioate + cyclic pyranopterin phosphate + H2O = molybdopterin + 2 [molybdopterin-synthase sulfur-carrier protein]-C-terminal Gly-Gly + 2 H(+) [RHEA:26333]
Member: molybdopterin molybdotransferase (EC 2.10.1.1). Genes: C9383_19090 (A0A1H5AT64), C9383_08345 (A0A1H5FZW4)
  adenylyl-molybdopterin + molybdate = Mo-molybdopterin + AMP + H(+) [RHEA:35047]
Member: GTP 3',8-cyclase (EC 4.1.99.22). Genes: moaA (C9383_19115, A0A1H5AU17)
  GTP + AH2 + S-adenosyl-L-methionine = (8S)-3',8-cyclo-7,8-dihydroguanosine 5'-triphosphate + 5'-deoxyadenosine + L-methionine + A + H(+) [RHEA:49576]
Member: cyclic pyranopterin monophosphate synthase (EC 4.6.1.17). Genes: moaC (C9383_19105, A0A1H5ATY2), moaC (C9383_14115, A0A1H5I7H0)
  (8S)-3',8-cyclo-7,8-dihydroguanosine 5'-triphosphate = cyclic pyranopterin phosphate + diphosphate [RHEA:49580]
Other members. Genes: moaB (C9383_19085, A0A1H5ATD4), moaB (C9383_08340, A0A1H5FZN5)
